One subsystem of Chlorella Ohadii GEM (fayazsoleymani/c_ohadii_GEM), a genome-scale metabolic model of Chlorella ohadii: 3 reactions and 3 genes.

1. inositol-1-phosphate synthase;1L-inositol 1-phosphate synthase;myo-inositol-3-monophosphate synthase;inositol-3-phosphate synthase, EC 5.5.1.4
   D-glucopyranose-6-phosphate => 1D-myo-inositol 3-monophosphate  (cytoplasm)
   Genes: KAI7836688.1
   KEGG R07324

2. inositol 1,3,4,6-tetrakisphosphate 5-kinase;inositol-1,3,4,6-tetrakis phosphate 5-kinase;myo-inositol-1,3,4,6-tetrakisphosphate 5-kinase;myo-inositol-1,3,4,-tetrakisphosphate 5-kinase, EC 2.7.1.140
   D-myo-inositol (1,3,4,6)-tetrakisphosphate + ATP => D-myo-inositol 1,3,4,5,6-pentakisphosphate + H+ + ADP  (cytoplasm)
   Genes: KAI7844711.1
   KEGG R03478

3. inositol-1,3,4,5,6-pentakisphosphate 2-kinase;D-myo-inositol (1,3,4,5,6)-pentakisphosphate 2-kinase;Ins(1,3,4,5,6)P5 2-kinase, EC 2.7.1.158
   D-myo-inositol 1,3,4,5,6-pentakisphosphate + ATP => phytate + H+ + ADP  (cytoplasm)
   Genes: KAI7841620.1
   KEGG R05202

Genes: KAI7836688.1, KAI7844711.1, KAI7841620.1

Subsystem: 1D-myo-inositol hexakisphosphate biosynthesis IV (Dictyostelium)